A KEGG organism pathway
Organism: Polynucleobacter necessarius (Prokaryotes > Bacteria > Betaproteobacteria > Polynucleobacter)
The steps and any description are KEGG's general ones. This genome's genes are matched to them by orthology.
Only part of this genome's gene assignments is listed here.

## Genes
  ffs (Pnec_R0015): signal recognition particle 4.5S RNA [K01983]
  Pnec_0190: preprotein translocase, SecA subunit [K03070; EC 7.4.2.8]
  Pnec_1650: preprotein translocase subunit SecB [K03071]
  Pnec_1508: preprotein translocase subunit SecD [K03072]
  Pnec_0036: preprotein translocase subunit SecE [K03073]
  Pnec_1509: preprotein translocase subunit SecF [K03074]
  Pnec_0820: preprotein translocase subunit SecG [K03075]
  Pnec_0070: preprotein translocase subunit SecY [K03076]
  Pnec_0412: signal peptidase I [K03100; EC 3.4.21.89]
  Pnec_1459: lipoprotein signal peptidase [K03101; EC 3.4.23.36]
  Pnec_0219: signal recognition particle protein [K03106; EC 3.6.5.4]
  Pnec_1633: fused signal recognition particle receptor [K03110]
  Pnec_0115: sec-independent protein translocase protein TatA [K03116]
  Pnec_0116: sec-independent protein translocase protein TatB [K03117]
  Pnec_0117: sec-independent protein translocase protein TatC [K03118]
  Pnec_1507: preprotein translocase subunit YajC [K03210]
  Pnec_1784: YidC/Oxa1 family membrane protein insertase [K03217]

Name of this pathway: Protein export - Polynucleobacter necessarius
KEGG pathway pne03060
Class: Genetic Information Processing > Folding, sorting and degradation

The protein export is the active transport of proteins from the cytoplasm to the exterior of the cell, or to the periplasmic compartment in Gram-negative bacteria. The sec dependent pathway is the general protein export system that transports newly synthesized proteins into or across the cell membrane. The translocation channel is formed from a conserved trimeric membrane protein complex, called the Sec61/SecY complex. The twin-arginine translocation (Tat) pathway is another protein transport system that transports folded proteins in bacteria, archaea, and chloroplasts. Many Tat systems comprise three functionally different membrane proteins, TatA, TatB, and TatC, but TatA and TatE seem to have overlapping functions, with TatA having by far the more important role.
